# Vancomycin resistance - Cupriavidus pinatubonensis JMP134
KEGG pathway reu01502
Organism: Cupriavidus pinatubonensis JMP134 (Prokaryotes > Bacteria > Betaproteobacteria > Cupriavidus)
Genes are placed on KEGG's reference pathway by orthology. The organism may not use every step.
Class: Human Diseases > Drug resistance: antimicrobial

[Genes]
- Reut_A2977: D-alanine--D-alanine ligase [K01921; EC 6.3.2.4]
- Reut_A1934: Alanine racemase region [K01775; EC 5.1.1.1]
- Reut_A2530: Alanine racemase region [K01775; EC 5.1.1.1]
- Reut_A2983: UDP-N-acetylmuramoyl-tripeptide--D-alanyl-D-alanine ligase [K01929; EC 6.3.2.10]
- Reut_A2982: Phospho-N-acetylmuramoyl-pentapeptide-transferase [K01000; EC 2.7.8.13]
- Reut_A2979: UDP-N-acetylglucosamine--N-acetylmuramyl-(pentapeptide) pyrophosphoryl-undecaprenol N-acetylglucosamine transferase [K02563; EC 2.4.1.227]
